EMBL GEMs Desulfosporosinus orientis DSM 765: Methionine Metabolism
Organism: Desulfosporosinus orientis DSM 765
17 reactions and 14 genes.
The model file names no subsystems; reactions are grouped by the subsystem or pathway that their identifiers have in BiGG, VMH, KEGG or MetaCyc, so a group may be only a fragment of its pathway.

reaction | equation | compartment | EC | gene rule | PMID
HSERTA: Homoserine O trans acetylase | Acetyl-CoA + L-Homoserine <-> CoA + O Acetyl L homoserine | cytosol | 2.3.1.31 | WP_014182959.1 or WP_014182960.1 or WP_014185299.1 | -
AHSERL2: O acetylhomoserine  thiol  lyase | Hydrogen sulfide + O Acetyl L homoserine -> Acetate + H+ + L-Homocysteine | cytosol | 2.5.1.49 | WP_014182960.1 | -
AHCi: Adenosylhomocysteinase | S-Adenosyl-L-homocysteine + H2O <-> Adenosine + L-Homocysteine | cytosol | 3.3.1.1 | WP_014184170.1 | -
CYSTS: Cystathionine beta synthase | L-Homocysteine + L-Serine -> L-Cystathionine + H2O | cytosol | 4.2.1.22 | WP_014183846.1 or WP_014186320.1 | -
CYSTL: Cystathionine b-lyase | L-Cystathionine + H2O -> L-Homocysteine + Ammonium + Pyruvate | cytosol | 4.4.1.8 | WP_014184606.1 | -
METS: Methionine synthase | 5-Methyltetrahydrofolate + L-Homocysteine -> H+ + L-Methionine + 5,6,7,8-Tetrahydrofolate | cytosol | 2.1.1.13 | WP_014185066.1 or WP_014186193.1 or WP_014186631.1 or WP_014186738.1 | -
METAT: Methionine adenosyltransferase | ATP + H2O + L-Methionine -> S-Adenosyl-L-methionine + Phosphate + Diphosphate | cytosol | 2.5.1.6 | WP_014186956.1 | -
CYTOM: Cytosine 5 methyltransferase | S-Adenosyl-L-methionine + Cytosine <-> S-Adenosyl-L-homocysteine + H+ + 5-Methylcytosine | cytosol | 2.1.1.37 | - | -
METGL: Methionine g lyase | H2O + L-Methionine -> 2-Oxobutanoate + Ammonium + Methanethiol | cytosol | 4.4.1.11 | WP_014185511.1 | -
METOX1s: Methionine oxidation (spontaneous) | Hydrogen peroxide + L-Methionine -> H2O + L-Methionine Sulfoxide | cytosol | - | none (spontaneous) | -
METSOXR1: L-methionine-S-oxide reductase | L-Methionine Sulfoxide + Reduced thioredoxin -> H2O + L-Methionine + Oxidized thioredoxin | cytosol | 1.8.4.14 | WP_014184376.1 | -
METOX2s: Methionine oxidation 2 (spontaneous) | Hydrogen peroxide + L-Methionine -> H2O + L-methionine-R-sulfoxide | cytosol | - | none (spontaneous) | -
METSOXR2: L-methionine-R-sulfoxide reductase | L-methionine-R-sulfoxide + Reduced thioredoxin -> H2O + L-Methionine + Oxidized thioredoxin | cytosol | 1.8.4.14 | WP_014184376.1 | -
METS_1: METS | 5-Methyltetrahydrofolate + L-Homocysteine -> L-Methionine + 5,6,7,8-Tetrahydrofolate | cytosol | 2.1.1.13 | WP_014186631.1 | -
HSST: Homoserine O-succinyltransferase | L-Homoserine + Succinyl-CoA -> CoA + O-Succinyl-L-homoserine | cytosol | 2.3.1.46 | WP_014182959.1 | -
SHSL1: O-succinylhomoserine lyase (L-cysteine) | L-Cysteine + O-Succinyl-L-homoserine -> L-Cystathionine + H+ + Succinate | cytosol | 2.5.1.48 | WP_014182960.1 | -
SHSL2r: O-succinylhomoserine lyase (H2S) | Hydrogen sulfide + O-Succinyl-L-homoserine -> H+ + L-Homocysteine + Succinate | cytosol | 2.5.1.48 | WP_014182960.1 | -

Genes: WP_014184170.1, WP_014182960.1, WP_014184606.1, WP_014183846.1, WP_014186320.1, WP_014182959.1, WP_014185299.1, WP_014186956.1, WP_014185511.1, WP_014185066.1, WP_014186193.1, WP_014186631.1, WP_014186738.1, WP_014184376.1